Organism: Lotus japonicus
Source: MapMan bin assignment (MapMan store resource 543)

Genes assigned to this bin (1):
- lotjagi2g1v0063100

MapMan bin: Cell division > DNA replication > organelle machinery > genome stability maintenance > DNA translocase (RecG)
Identifier: 13.1.6.8.2
Parent bin: Cell division > DNA replication > organelle machinery > genome stability maintenance
